Organism: Candidatus Melainabacteria bacterium, genome GCA_016699165.1 (Other_Bacteria); 11 of 21 orthologous groups of one pathway present.

- TufA, Translation elongation factor EF-Tu, a GTPase (COG0050): IPG59_21885 (QQR57592.1, 394 aa)
- Pth, Peptidyl-tRNA hydrolase (COG0193; EC 3.1.1.29): IPG59_03455 (QQR58566.1, 198 aa)
- PrfA, Protein chain release factor RF1 (COG0216): IPG59_09735 (QQR59744.1, 361 aa)
- Efp, Translation elongation factor P (EF-P)/translation initiation factor 5A (eIF-5A) (COG0231): IPG59_21260 (QQR57478.1, 186 aa)
- Tsf, Translation elongation factor EF-Ts (COG0264): IPG59_18525 (QQR56964.1, 294 aa)
- InfC, Translation initiation factor IF-3 (COG0290): IPG59_06050 (QQR60158.1, 175 aa)
- InfA, Translation initiation factor IF-1 (COG0361): IPG59_22015 (QQR57616.1, 73 aa)
- FusA, Translation elongation factor EF-G, a GTPase (COG0480): IPG59_04705 (QQR58800.1, 710 aa)
- InfB, Translation initiation factor IF-2, a GTPase (COG0532): IPG59_19350 (QQR57117.1, 713 aa)
- PrfB, Protein chain release factor PrfB (COG1186): IPG59_11550 (QQR60082.1, 373 aa), IPG59_17120 (QQR56706.1, 140 aa)
- SelB, Selenocysteine-specific translation elongation factor SelB (COG3276): IPG59_17785 (QQR56829.1, 677 aa)
Not found in this genome: SUI1 (COG0023), SUI2 (COG1093), GCD2 (COG1184), eRF1 (COG1503), GCD7 (COG1601), TIF6 (COG1976), EFB1 (COG2092), PrfC (COG4108), TEF1 (COG5256), GCD11 (COG5257)

Pathway or system: Translation factors.
